Triacylglycerol degradation in Adineta ricciae

Class: Glycerolipid metabolism. Proteins placed by automatic annotation (unreviewed entries).

Member: triacylglycerol lipase (EC 3.1.1.3); hormone-sensitive lipase (EC 3.1.1.79). Genes: XAT740_LOCUS36374 (A0A815P1N1)
  a triacylglycerol + H2O = a diacylglycerol + a fatty acid + H(+) [RHEA:12044]
  1-(9Z-octadecenoyl)-glycerol + H2O = glycerol + (9Z)-octadecenoate + H(+) [RHEA:38487]
  1,2,3-tri-(9Z-octadecenoyl)-glycerol + H2O = di-(9Z)-octadecenoylglycerol + (9Z)-octadecenoate + H(+) [RHEA:38575]
  1,2-di-(9Z-octadecenoyl)-glycerol + (9Z)-octadecenoate + H(+) = 1,2,3-tri-(9Z-octadecenoyl)-glycerol + H2O [RHEA:38379]
  2-(9Z-octadecenoyl)-glycerol + H2O = glycerol + (9Z)-octadecenoate + H(+) [RHEA:38491]
  2-(5Z,8Z,11Z,14Z-eicosatetraenoyl)-glycerol + H2O = glycerol + (5Z,8Z,11Z,14Z)-eicosatetraenoate + H(+) [RHEA:26132]
  1-O-hexadecyl-2-acetyl-sn-glycerol + H2O = 1-O-hexadecyl-sn-glycerol + acetate + H(+) [RHEA:38563]
  all-trans-retinyl hexadecanoate + H2O = all-trans-retinol + hexadecanoate + H(+) [RHEA:13933]
  1,3-di-(9Z-octadecenoyl)-glycerol + H2O = 1-(9Z-octadecenoyl)-glycerol + (9Z)-octadecenoate + H(+) [RHEA:39939]
  a monoacylglycerol + H2O = glycerol + a fatty acid + H(+) [RHEA:15245]
  a diacylglycerol + H2O = a monoacylglycerol + a fatty acid + H(+) [RHEA:32731]
  1,2-di-(9Z-octadecenoyl)-glycerol + H2O = (9Z-octadecenoyl)-glycerol + (9Z)-octadecenoate + H(+) [RHEA:38455]
  1,2-di-(9Z-octadecenoyl)-sn-glycerol + H2O = (9Z-octadecenoyl)-glycerol + (9Z)-octadecenoate + H(+) [RHEA:39935]
  2,3-di-(9Z)-octadecenoyl-sn-glycerol + H2O = 2-(9Z-octadecenoyl)-glycerol + (9Z)-octadecenoate + H(+) [RHEA:38383]
  1,2-di-(9Z-octadecenoyl)-glycerol + H2O = 2-(9Z-octadecenoyl)-glycerol + (9Z)-octadecenoate + H(+) [RHEA:38659]
  cholesteryl (9Z-octadecenoate) + H2O = cholesterol + (9Z)-octadecenoate + H(+) [RHEA:33875]
Member: triacylglycerol lipase (EC 3.1.1.3); hormone-sensitive lipase (EC 3.1.1.79). Genes: XAT740_LOCUS20984 (A0A814SQQ3)
  a triacylglycerol + H2O = a diacylglycerol + a fatty acid + H(+) [RHEA:12044]
  1-(9Z-octadecenoyl)-glycerol + H2O = glycerol + (9Z)-octadecenoate + H(+) [RHEA:38487]
  1,2,3-tri-(9Z-octadecenoyl)-glycerol + H2O = di-(9Z)-octadecenoylglycerol + (9Z)-octadecenoate + H(+) [RHEA:38575]
  2-(9Z-octadecenoyl)-glycerol + H2O = glycerol + (9Z)-octadecenoate + H(+) [RHEA:38491]
  1,2-di-(9Z-octadecenoyl)-glycerol + (9Z)-octadecenoate + H(+) = 1,2,3-tri-(9Z-octadecenoyl)-glycerol + H2O [RHEA:38379]
  2-(5Z,8Z,11Z,14Z-eicosatetraenoyl)-glycerol + H2O = glycerol + (5Z,8Z,11Z,14Z)-eicosatetraenoate + H(+) [RHEA:26132]
  2,3-di-(9Z)-octadecenoyl-sn-glycerol + H2O = 2-(9Z-octadecenoyl)-glycerol + (9Z)-octadecenoate + H(+) [RHEA:38383]
  1,2-di-(9Z-octadecenoyl)-glycerol + H2O = 2-(9Z-octadecenoyl)-glycerol + (9Z)-octadecenoate + H(+) [RHEA:38659]
  a monoacylglycerol + H2O = glycerol + a fatty acid + H(+) [RHEA:15245]
  1,3-di-(9Z-octadecenoyl)-glycerol + H2O = 1-(9Z-octadecenoyl)-glycerol + (9Z)-octadecenoate + H(+) [RHEA:39939]
  1-O-hexadecyl-2-acetyl-sn-glycerol + H2O = 1-O-hexadecyl-sn-glycerol + acetate + H(+) [RHEA:38563]
  cholesteryl (9Z-octadecenoate) + H2O = cholesterol + (9Z)-octadecenoate + H(+) [RHEA:33875]
  all-trans-retinyl hexadecanoate + H2O = all-trans-retinol + hexadecanoate + H(+) [RHEA:13933]
  1,2-di-(9Z-octadecenoyl)-sn-glycerol + H2O = (9Z-octadecenoyl)-glycerol + (9Z)-octadecenoate + H(+) [RHEA:39935]
  1,2-di-(9Z-octadecenoyl)-glycerol + H2O = (9Z-octadecenoyl)-glycerol + (9Z)-octadecenoate + H(+) [RHEA:38455]
  a diacylglycerol + H2O = a monoacylglycerol + a fatty acid + H(+) [RHEA:32731]
Member: triacylglycerol lipase (EC 3.1.1.3); hormone-sensitive lipase (EC 3.1.1.79). Genes: XAT740_LOCUS615 (A0A813PLL2)
  a triacylglycerol + H2O = a diacylglycerol + a fatty acid + H(+) [RHEA:12044]
  1-(9Z-octadecenoyl)-glycerol + H2O = glycerol + (9Z)-octadecenoate + H(+) [RHEA:38487]
  1,2,3-tri-(9Z-octadecenoyl)-glycerol + H2O = di-(9Z)-octadecenoylglycerol + (9Z)-octadecenoate + H(+) [RHEA:38575]
  2-(9Z-octadecenoyl)-glycerol + H2O = glycerol + (9Z)-octadecenoate + H(+) [RHEA:38491]
  1,2-di-(9Z-octadecenoyl)-glycerol + (9Z)-octadecenoate + H(+) = 1,2,3-tri-(9Z-octadecenoyl)-glycerol + H2O [RHEA:38379]
  2-(5Z,8Z,11Z,14Z-eicosatetraenoyl)-glycerol + H2O = glycerol + (5Z,8Z,11Z,14Z)-eicosatetraenoate + H(+) [RHEA:26132]
  1,2-di-(9Z-octadecenoyl)-glycerol + H2O = (9Z-octadecenoyl)-glycerol + (9Z)-octadecenoate + H(+) [RHEA:38455]
  1-O-hexadecyl-2-acetyl-sn-glycerol + H2O = 1-O-hexadecyl-sn-glycerol + acetate + H(+) [RHEA:38563]
  cholesteryl (9Z-octadecenoate) + H2O = cholesterol + (9Z)-octadecenoate + H(+) [RHEA:33875]
  all-trans-retinyl hexadecanoate + H2O = all-trans-retinol + hexadecanoate + H(+) [RHEA:13933]
  a monoacylglycerol + H2O = glycerol + a fatty acid + H(+) [RHEA:15245]
  2,3-di-(9Z)-octadecenoyl-sn-glycerol + H2O = 2-(9Z-octadecenoyl)-glycerol + (9Z)-octadecenoate + H(+) [RHEA:38383]
  1,2-di-(9Z-octadecenoyl)-glycerol + H2O = 2-(9Z-octadecenoyl)-glycerol + (9Z)-octadecenoate + H(+) [RHEA:38659]
  a diacylglycerol + H2O = a monoacylglycerol + a fatty acid + H(+) [RHEA:32731]
  1,3-di-(9Z-octadecenoyl)-glycerol + H2O = 1-(9Z-octadecenoyl)-glycerol + (9Z)-octadecenoate + H(+) [RHEA:39939]
  1,2-di-(9Z-octadecenoyl)-sn-glycerol + H2O = (9Z-octadecenoyl)-glycerol + (9Z)-octadecenoate + H(+) [RHEA:39935]
Member: triacylglycerol lipase (EC 3.1.1.3); hormone-sensitive lipase (EC 3.1.1.79). Genes: XAT740_LOCUS3534 (A0A813TJ10)
  a triacylglycerol + H2O = a diacylglycerol + a fatty acid + H(+) [RHEA:12044]
  1-(9Z-octadecenoyl)-glycerol + H2O = glycerol + (9Z)-octadecenoate + H(+) [RHEA:38487]
  1,2,3-tri-(9Z-octadecenoyl)-glycerol + H2O = di-(9Z)-octadecenoylglycerol + (9Z)-octadecenoate + H(+) [RHEA:38575]
  2-(9Z-octadecenoyl)-glycerol + H2O = glycerol + (9Z)-octadecenoate + H(+) [RHEA:38491]
  1,2-di-(9Z-octadecenoyl)-glycerol + (9Z)-octadecenoate + H(+) = 1,2,3-tri-(9Z-octadecenoyl)-glycerol + H2O [RHEA:38379]
  2-(5Z,8Z,11Z,14Z-eicosatetraenoyl)-glycerol + H2O = glycerol + (5Z,8Z,11Z,14Z)-eicosatetraenoate + H(+) [RHEA:26132]
  1,2-di-(9Z-octadecenoyl)-sn-glycerol + H2O = (9Z-octadecenoyl)-glycerol + (9Z)-octadecenoate + H(+) [RHEA:39935]
  a monoacylglycerol + H2O = glycerol + a fatty acid + H(+) [RHEA:15245]
  1,3-di-(9Z-octadecenoyl)-glycerol + H2O = 1-(9Z-octadecenoyl)-glycerol + (9Z)-octadecenoate + H(+) [RHEA:39939]
  all-trans-retinyl hexadecanoate + H2O = all-trans-retinol + hexadecanoate + H(+) [RHEA:13933]
  1,2-di-(9Z-octadecenoyl)-glycerol + H2O = (9Z-octadecenoyl)-glycerol + (9Z)-octadecenoate + H(+) [RHEA:38455]
  a diacylglycerol + H2O = a monoacylglycerol + a fatty acid + H(+) [RHEA:32731]
  2,3-di-(9Z)-octadecenoyl-sn-glycerol + H2O = 2-(9Z-octadecenoyl)-glycerol + (9Z)-octadecenoate + H(+) [RHEA:38383]
  1,2-di-(9Z-octadecenoyl)-glycerol + H2O = 2-(9Z-octadecenoyl)-glycerol + (9Z)-octadecenoate + H(+) [RHEA:38659]
  1-O-hexadecyl-2-acetyl-sn-glycerol + H2O = 1-O-hexadecyl-sn-glycerol + acetate + H(+) [RHEA:38563]
  cholesteryl (9Z-octadecenoate) + H2O = cholesterol + (9Z)-octadecenoate + H(+) [RHEA:33875]
